Organism: Aplosporella prunicola CBS 121167. Proteins placed by automatic annotation (unreviewed entries).

Other members. Genes: K452DRAFT_291016 (A0A6A6B5F1), K452DRAFT_273690 (A0A6A6B994)

Pathway: selenocysteinyl-tRNA(Sec) biosynthesis (aminoacyl-trna biosynthesis) in Aplosporella prunicola CBS 121167.
